Pathway: Aminoacyl-tRNA biosynthesis - Acidocella sp. MX-AZ03
KEGG pathway acim00970
Organism: Acidocella sp. MX-AZ03 (Prokaryotes > Bacteria > Alphaproteobacteria > Acidocella)
The steps and any description are KEGG's general ones. This genome's genes are matched to them by orthology.
Class: Genetic Information Processing > Translation

Reactions
- L-Alanine => L-Alanyl-tRNA. ATP + L-Alanine + tRNA(Ala) <=> AMP + Diphosphate + L-Alanyl-tRNA (R03038, EC 6.1.1.7). Catalysed by alanyl-tRNA synthetase: alaS (GT370_02480).
- L-Asparaginyl-tRNA(Asn) => L-Aspartyl-tRNA(Asn). L-Asparaginyl-tRNA(Asn) + L-Glutamate + Orthophosphate + ADP <=> L-Aspartyl-tRNA(Asn) + L-Glutamine + ATP + H2O (R04212, EC 6.3.5.6). Catalysed by aspartyl-tRNA(Asn)/glutamyl-tRNA(Gln) amidotransferase subunit A: GT370_19505; aspartyl-tRNA(Asn)/glutamyl-tRNA(Gln) amidotransferase subunit B: gatB (GT370_06255).
- Glutaminyl-tRNA => L-Glutamyl-tRNA(Gln). Glutaminyl-tRNA + L-Glutamate + Orthophosphate + ADP <=> L-Glutamyl-tRNA(Gln) + L-Glutamine + ATP + H2O (R03905, EC 6.3.5.7). Catalysed by aspartyl-tRNA(Asn)/glutamyl-tRNA(Gln) amidotransferase subunit A: GT370_19505; aspartyl-tRNA(Asn)/glutamyl-tRNA(Gln) amidotransferase subunit B: gatB.
- Glycine => Glycyl-tRNA(Gly). ATP + Glycine + tRNA(Gly) <=> AMP + Diphosphate + Glycyl-tRNA(Gly) (R03654, EC 6.1.1.14). Catalysed by glycyl-tRNA synthetase alpha chain: GT370_16125; glycyl-tRNA synthetase beta chain: glyS (GT370_16130).
- L-Leucine => L-Leucyl-tRNA. ATP + L-Leucine + tRNA(Leu) <=> AMP + Diphosphate + L-Leucyl-tRNA (R03657, EC 6.1.1.4). Catalysed by leucyl-tRNA synthetase: leuS (GT370_15540).
- L-Lysine => L-Lysyl-tRNA. ATP + L-Lysine + tRNA(Lys) <=> AMP + Diphosphate + L-Lysyl-tRNA (R03658, EC 6.1.1.6). Catalysed by lysyl-tRNA synthetase, class I: GT370_08660.
- L-Methionine => L-Methionyl-tRNA. ATP + L-Methionine + tRNA(Met) <=> AMP + Diphosphate + L-Methionyl-tRNA (R03659, EC 6.1.1.10). Catalysed by methionyl-tRNA synthetase: metG (GT370_04355).
- L-Methionyl-tRNA + 10-Formyltetrahydrofolate <=> Tetrahydrofolate + N-Formylmethionyl-tRNA (R03940, EC 2.1.2.9). Catalysed by methionyl-tRNA formyltransferase: fmt (GT370_08405).
- L-Phenylalanine => L-Phenylalanyl-tRNA(Phe). ATP + L-Phenylalanine + tRNA(Phe) <=> AMP + Diphosphate + L-Phenylalanyl-tRNA(Phe) (R03660, EC 6.1.1.20). Catalysed by phenylalanyl-tRNA synthetase alpha chain: pheS (GT370_01495).
- L-Proline => L-Prolyl-tRNA(Pro). ATP + L-Proline + tRNA(Pro) <=> AMP + Diphosphate + L-Prolyl-tRNA(Pro) (R03661, EC 6.1.1.15). Catalysed by prolyl-tRNA synthetase: GT370_11895.
- L-Serine => L-Seryl-tRNA(Ser). ATP + L-Serine + tRNA(Ser) <=> AMP + Diphosphate + L-Seryl-tRNA(Ser) (R03662, EC 6.1.1.11). Catalysed by seryl-tRNA synthetase: serS (GT370_05520).
- L-Tryptophan => L-Tryptophanyl-tRNA(Trp). ATP + L-Tryptophan + tRNA(Trp) <=> AMP + Diphosphate + L-Tryptophanyl-tRNA(Trp) (R03664, EC 6.1.1.2). Catalysed by tryptophanyl-tRNA synthetase: trpS (GT370_16670).
- L-Aspartate => L-Aspartyl-tRNA(Asp). tRNA(Asp) + L-Aspartate + ATP <=> L-Aspartyl-tRNA(Asp) + Diphosphate + AMP (R05577, EC 6.1.1.12). Catalysed by aspartyl-tRNA synthetase: aspS (GT370_02575).
- L-Glutamate => L-Glutamyl-tRNA(Glu). tRNA(Glu) + L-Glutamate + ATP <=> L-Glutamyl-tRNA(Glu) + Diphosphate + AMP (R05578, EC 6.1.1.17). Catalysed by glutamyl-tRNA synthetase: gltX (GT370_09400).
- L-Serine => L-Seryl-tRNA(Sec). ATP + L-Serine + tRNA(Sec) <=> AMP + Diphosphate + L-Seryl-tRNA(Sec) (R08218, EC 6.1.1.11). Catalysed by seryl-tRNA synthetase: serS.

Other genes on the map
- GT370_00015: tRNA-Ala [K14218]
- GT370_01465: tRNA-Ala [K14218]
- GT370_09395: tRNA-Ala [K14218]
- GT370_15160: tRNA-Ala [K14218]
- GT370_17955: tRNA-Ala [K14218]
- GT370_05125: tRNA-Arg [K14219]
- GT370_09220: tRNA-Arg [K14219]
- GT370_10740: tRNA-Arg [K14219]
- GT370_12260: tRNA-Arg [K14219]
- GT370_06335: tRNA-Asn [K14220]
- GT370_11995: tRNA-Asp [K14221]
- GT370_07775: tRNA-Cys [K14222]
- GT370_05880: tRNA-Gln [K14223]
- GT370_16295: tRNA-Gln [K14223]
- GT370_00640: tRNA-Glu [K14224]
- GT370_10650: tRNA-Glu [K14224]
- GT370_08585: tRNA-Gly [K14225]
- GT370_11615: tRNA-Gly [K14225]
- GT370_11620: tRNA-Gly [K14225]
- GT370_13310: tRNA-Gly [K14225]
- GT370_16760: tRNA-His [K14226]
- GT370_00010: tRNA-Ile [K14227]
- GT370_15165: tRNA-Ile [K14227]
- GT370_17950: tRNA-Ile [K14227]
- GT370_04930: tRNA-Leu [K14228]
- GT370_06190: tRNA-Leu [K14228]
- GT370_06330: tRNA-Leu [K14228]
- GT370_08545: tRNA-Leu [K14228]
- GT370_12030: tRNA-Leu [K14228]
- GT370_04450: tRNA-Lys [K14229]
- GT370_07675: tRNA-Lys [K14229]
- GT370_00030: tRNA-Met [K14230]
- GT370_15145: tRNA-Met [K14230]
- GT370_15220: tRNA-Ile [K14230]
- GT370_16360: tRNA-Met [K14230]
- GT370_17970: tRNA-Met [K14230]
- GT370_06860: tRNA-Phe [K14231]
- GT370_04530: tRNA-Pro [K14232]
- GT370_04855: tRNA-Pro [K14232]
- GT370_06735: tRNA-Pro [K14232]
- GT370_01060: tRNA-Ser [K14233]
- GT370_07435: tRNA-Ser [K14233]
- GT370_11505: tRNA-Ser [K14233]
- GT370_14505: tRNA-Ser [K14233]
- GT370_06865: tRNA-Thr [K14234]
- GT370_08765: tRNA-Thr [K14234]
- GT370_11490: tRNA-Thr [K14234]
- GT370_08590: tRNA-Trp [K14235]
- GT370_00540: tRNA-Tyr [K14236]
- GT370_06690: tRNA-Val [K14237]
- GT370_08455: tRNA-Val [K14237]
- GT370_12000: tRNA-Val [K14237]
